One subsystem of EMBL GEMs Acetobacter pasteurianus subsp ascendens LMG 1590, a genome-scale metabolic model of Acetobacter pasteurianus subsp ascendens LMG 1590: 3 reactions and 3 genes.
The model file names no subsystems; reactions are grouped by the subsystem or pathway that their identifiers have in BiGG, VMH, KEGG or MetaCyc, so a group may be only a fragment of its pathway.

- ATP + Bicarbonate + Pyruvate → ADP + H+ + Oxaloacetate + Phosphate in the cytosol. Pyruvate carboxylase (EC 6.4.1.1), encoded by WP_070323117.1.
- Nicotinamide adenine dinucleotide + Dihydrolipoamide → H+ + Nicotinamide adenine dinucleotide - reduced + Lipoamide in the cytosol. Pyruvate dehydrogenase (dihydrolipoamide dehydrogenase) reversible (EC 1.8.1.4), encoded by WP_070322775.1.
- 2-Oxoglutarate + H+ + Lipoamide ⇌ CO2 + S Succinyldihydrolipoamide in the cytosol. Oxoglutarate dehydrogenase (lipoamide) (EC 1.2.4.2), encoded by WP_070322773.1.

Subsystem: TCA cycle